Clusters of the STRING functional association network
Organism: Pristionchus pacificus
Each line gives the genes, then the name.

WBGene00278348, WBGene00280873, WBGene00284007, WBGene00099967, WBGene00104788 -> Mixed, incl. Aspartyl protease, and Serpentine type 7TM GPCR chemoreceptor Srw
WBGene00272131, WBGene00090841, WBGene00100931, WBGene00103686, WBGene00105988 -> Mixed, incl. Protoporphyrinogen oxidase activity, and Chitin binding
WBGene00113191, WBGene00276563, WBGene00282174, WBGene00109529, WBGene00114578, WBGene00117546 -> Histidine catabolism, and DNA binding domain with preference for A/T rich regions
WBGene00278410, WBGene00279515, WBGene00094449, WBGene00097337, WBGene00097708, WBGene00108047 -> Mixed, incl. Response to leucine, and Female somatic sex determination
WBGene00272406, WBGene00275273, WBGene00276009, WBGene00277127, WBGene00276967, WBGene00278054, WBGene00278245, WBGene00281587, WBGene00281499, WBGene00280816, WBGene00283935, WBGene00283975, WBGene00281894, WBGene00089771, WBGene00090287, WBGene00093103, WBGene00097603, WBGene00105365, WBGene00107521, WBGene00108564, WBGene00109036, WBGene00110852, WBGene00115515 -> Mixed, incl. G0 and Early G1, and Retrotransposon gag protein
WBGene00275273, WBGene00276009, WBGene00277127, WBGene00276967, WBGene00278054, WBGene00278245, WBGene00281499, WBGene00283975, WBGene00281894, WBGene00089771, WBGene00090287, WBGene00097603, WBGene00105365, WBGene00107521, WBGene00108564, WBGene00109036, WBGene00110852 -> Mixed, incl. G0 and Early G1, and Retrotransposon gag protein
WBGene00275273, WBGene00277127, WBGene00278054, WBGene00278245, WBGene00281894, WBGene00089771, WBGene00097603, WBGene00105365, WBGene00107521, WBGene00108564, WBGene00110852 -> Mixed, incl. E2F/DP family winged-helix DNA-binding domain, and DRM complex
WBGene00275273, WBGene00277127, WBGene00278054, WBGene00278245, WBGene00089771, WBGene00097603 -> G0 and Early G1
WBGene00274303, WBGene00275420, WBGene00276552, WBGene00277962, WBGene00277131, WBGene00283337, WBGene00089807, WBGene00090578, WBGene00092732, WBGene00093059, WBGene00106830, WBGene00108729, WBGene00111301, WBGene00115299, WBGene00118559 -> Mixed, incl. NSL complex, and Negative regulation of transcription by transcription factor localization
WBGene00274303, WBGene00275420, WBGene00277962, WBGene00277131, WBGene00089807, WBGene00090578, WBGene00092732, WBGene00093059, WBGene00115299, WBGene00118559 -> Mixed, incl. NSL complex, and Fibrinogen-related domains (FReDs)
WBGene00274303, WBGene00277131, WBGene00092732, WBGene00093059, WBGene00118559 -> NSL complex, and Galactose oxidase, central domain
WBGene00202891, WBGene00273385, WBGene00276621, WBGene00277470, WBGene00278620, WBGene00279789, WBGene00281436, WBGene00281265, WBGene00090738, WBGene00091698, WBGene00094713, WBGene00098016, WBGene00098289, WBGene00098317, WBGene00105462, WBGene00105806, WBGene00109130, WBGene00111859, WBGene00115444, WBGene00115939, WBGene00115940, WBGene00117466 -> Mixed, incl. Histone monoubiquitination, and Alpha-2-Macroglobulin
WBGene00202891, WBGene00273385, WBGene00276621, WBGene00277470, WBGene00278620, WBGene00279789, WBGene00281436, WBGene00091698, WBGene00094713, WBGene00098289, WBGene00098317, WBGene00105806, WBGene00111859, WBGene00115444, WBGene00115939, WBGene00115940, WBGene00117466 -> Mixed, incl. Histone monoubiquitination, and Alpha-2-Macroglobulin
WBGene00273385, WBGene00276621, WBGene00278620, WBGene00281436, WBGene00098289, WBGene00105806, WBGene00111859, WBGene00115444, WBGene00115939, WBGene00115940, WBGene00117466 -> Mixed, incl. Histone monoubiquitination, and Alpha-2-Macroglobulin
WBGene00273385, WBGene00278620, WBGene00105806, WBGene00115444, WBGene00115939, WBGene00117466 -> Mixed, incl. Histone H2A ubiquitination, and Alpha-2-Macroglobulin
WBGene00276621, WBGene00281436, WBGene00098289, WBGene00111859, WBGene00115940 -> Mixed, incl. Alpha-2-Macroglobulin, and Histone monoubiquitination
WBGene00204531, WBGene00205634, WBGene00272645, WBGene00274438, WBGene00274436, WBGene00283422, WBGene00283887, WBGene00091667, WBGene00100679, WBGene00100927, WBGene00115094 -> Mixed, incl. Long-term synaptic depression, and Pentose and glucuronate interconversions
WBGene00204531, WBGene00272645, WBGene00274438, WBGene00283887, WBGene00091667 -> Mixed, incl. Long-term synaptic depression
WBGene00271882, WBGene00272902, WBGene00275462, WBGene00274447, WBGene00274257, WBGene00277124, WBGene00280960, WBGene00280975, WBGene00089902, WBGene00090259, WBGene00091368, WBGene00091792, WBGene00092106, WBGene00094280, WBGene00098597, WBGene00099883, WBGene00104422, WBGene00104635, WBGene00104806, WBGene00106680, WBGene00110930, WBGene00114436 -> Mixed, incl. Histone acetyltransferase complex, and Negative regulation of cell fate commitment
WBGene00272902, WBGene00275462, WBGene00274447, WBGene00274257, WBGene00277124, WBGene00280975, WBGene00089902, WBGene00090259, WBGene00092106, WBGene00094280, WBGene00099883, WBGene00104422, WBGene00104635, WBGene00104806, WBGene00106680, WBGene00110930, WBGene00114436 -> Mixed, incl. H4 histone acetyltransferase complex, and Negative regulation of cell fate commitment
WBGene00275462, WBGene00274447, WBGene00274257, WBGene00277124, WBGene00089902, WBGene00090259, WBGene00092106, WBGene00094280, WBGene00104635, WBGene00104806, WBGene00106680, WBGene00110930 -> H4 histone acetyltransferase complex, and Negative regulation of cell fate commitment
WBGene00275462, WBGene00274447, WBGene00277124, WBGene00090259, WBGene00104806 -> H4 histone acetyltransferase complex
WBGene00203054, WBGene00205580, WBGene00204908, WBGene00272028, WBGene00272184, WBGene00273243, WBGene00276179, WBGene00277122, WBGene00276105, WBGene00277652, WBGene00277454, WBGene00280213, WBGene00280172, WBGene00280924, WBGene00280540, WBGene00091513, WBGene00092121, WBGene00092654, WBGene00093402, WBGene00095992, WBGene00096298, WBGene00097754, WBGene00097815, WBGene00271959, WBGene00101186, WBGene00101585, WBGene00101807, WBGene00103520, WBGene00103537, WBGene00104817, WBGene00105584, WBGene00107450, WBGene00108282, WBGene00110629, WBGene00112378, WBGene00113056, WBGene00117552, WBGene00118260 -> Structural constituent of cuticle, and SAGA-type complex
WBGene00272028, WBGene00272184, WBGene00273243, WBGene00277122, WBGene00276105, WBGene00280172, WBGene00280924, WBGene00092121, WBGene00092654, WBGene00096298, WBGene00097754, WBGene00271959, WBGene00101186, WBGene00101585, WBGene00103520, WBGene00104817, WBGene00107450, WBGene00112378, WBGene00117552, WBGene00118260 -> Mixed, incl. Cuticle development, and Peptidyl-lysine hydroxylation
WBGene00272028, WBGene00273243, WBGene00276105, WBGene00280172, WBGene00092654, WBGene00096298, WBGene00101186, WBGene00103520, WBGene00107450, WBGene00112378 -> Cuticle development, and Positive regulation of chromatin organization
WBGene00272028, WBGene00096298, WBGene00103520, WBGene00107450, WBGene00112378 -> Post-embryonic body morphogenesis, and Cuticle development
WBGene00272184, WBGene00092121, WBGene00097754, WBGene00101585, WBGene00104817 -> Mixed, incl. Peptidyl-lysine hydroxylation, and UDP-galactosyltransferase activity
WBGene00203054, WBGene00204908, WBGene00276179, WBGene00277652, WBGene00277454, WBGene00280213, WBGene00280540, WBGene00091513, WBGene00093402, WBGene00095992, WBGene00097815, WBGene00101807, WBGene00103537, WBGene00105584, WBGene00108282, WBGene00110629, WBGene00113056 -> Mixed, incl. SAGA-type complex, and selenocysteinyl-tRNA(Sec) biosynthetic process
WBGene00277652, WBGene00280213, WBGene00091513, WBGene00093402, WBGene00095992, WBGene00097815, WBGene00101807, WBGene00103537, WBGene00108282, WBGene00113056 -> SAGA-type complex, and selenocysteinyl-tRNA(Sec) biosynthetic process
WBGene00091513, WBGene00093402, WBGene00097815, WBGene00108282, WBGene00113056 -> SAGA-type complex, and FAT domain
WBGene00202917, WBGene00272310, WBGene00272452, WBGene00273939, WBGene00273965, WBGene00274824, WBGene00274756, WBGene00276227, WBGene00275896, WBGene00276922, WBGene00277629, WBGene00277040, WBGene00277241, WBGene00278336, WBGene00280243, WBGene00282717, WBGene00282720, WBGene00089615, WBGene00091732, WBGene00092425, WBGene00092462, WBGene00093156, WBGene00095241, WBGene00096460, WBGene00097342, WBGene00099704, WBGene00100946, WBGene00101567, WBGene00102086, WBGene00103270, WBGene00104358, WBGene00107249, WBGene00107439, WBGene00108623, WBGene00108709, WBGene00109172, WBGene00109396, WBGene00110030, WBGene00112043, WBGene00113115, WBGene00114175, WBGene00114307, WBGene00114520, WBGene00115600, WBGene00116867, WBGene00116894 -> Mixed, incl. Energy dependent regulation of mTOR by LKB1-AMPK, and Transmembrane amino acid transporter protein
WBGene00202917, WBGene00272310, WBGene00272452, WBGene00274824, WBGene00274756, WBGene00276227, WBGene00275896, WBGene00277040, WBGene00277241, WBGene00278336, WBGene00280243, WBGene00282717, WBGene00282720, WBGene00091732, WBGene00092425, WBGene00092462, WBGene00093156, WBGene00095241, WBGene00097342, WBGene00099704, WBGene00100946, WBGene00101567, WBGene00102086, WBGene00103270, WBGene00107439, WBGene00108623, WBGene00109396, WBGene00110030, WBGene00112043, WBGene00113115, WBGene00114175, WBGene00114520, WBGene00115600 -> Mixed, incl. Energy dependent regulation of mTOR by LKB1-AMPK, and Transmembrane amino acid transporter protein
WBGene00202917, WBGene00272452, WBGene00274824, WBGene00274756, WBGene00275896, WBGene00277040, WBGene00280243, WBGene00282717, WBGene00282720, WBGene00091732, WBGene00092425, WBGene00095241, WBGene00097342, WBGene00103270, WBGene00107439, WBGene00109396, WBGene00110030, WBGene00112043, WBGene00114175, WBGene00114520 -> Mixed, incl. Energy dependent regulation of mTOR by LKB1-AMPK, and Ribosomal protein S6 kinase activity
WBGene00202917, WBGene00272452, WBGene00274824, WBGene00274756, WBGene00275896, WBGene00280243, WBGene00282720, WBGene00091732, WBGene00092425, WBGene00095241, WBGene00103270, WBGene00109396, WBGene00112043, WBGene00114175, WBGene00114520 -> Mixed, incl. mTORC1-mediated signalling, and TORC2 signaling
WBGene00272452, WBGene00280243, WBGene00091732, WBGene00112043, WBGene00114520 -> Cellular response to acid chemical
WBGene00202613, WBGene00203303, WBGene00203572, WBGene00205928, WBGene00272295, WBGene00272129, WBGene00272894, WBGene00274778, WBGene00274043, WBGene00275137, WBGene00276536, WBGene00275753, WBGene00276510, WBGene00278187, WBGene00277691, WBGene00279026, WBGene00281097, WBGene00281297, WBGene00279701, WBGene00280204, WBGene00280938, WBGene00280675, WBGene00089601, WBGene00090549, WBGene00090985, WBGene00091449, WBGene00091749, WBGene00091785, WBGene00092423, WBGene00092447, WBGene00092571, WBGene00092876, WBGene00094364, WBGene00095221, WBGene00095612, WBGene00095635, WBGene00095823, WBGene00096139, WBGene00096389, WBGene00096858, WBGene00097233, WBGene00098272, WBGene00100842, WBGene00101020, WBGene00101025, WBGene00101459, WBGene00102728, WBGene00103234, WBGene00105067, WBGene00107447, WBGene00108049, WBGene00108107, WBGene00108330, WBGene00109873, WBGene00112300, WBGene00114466, WBGene00116817, WBGene00118406, WBGene00118506 -> Mostly uncharacterized, incl. Tubulin/FtsZ family, GTPase domain, and RNA pyrophosphohydrolase activity
WBGene00202917, WBGene00274824, WBGene00282720, WBGene00092425, WBGene00095241 -> Mesendoderm development, and Ribosomal protein S6 kinase activity
WBGene00277040, WBGene00282717, WBGene00097342, WBGene00107439, WBGene00110030 -> TSC1-TSC2 complex, and Ribosomal protein S6 kinase activity
WBGene00202613, WBGene00203303, WBGene00203572, WBGene00205928, WBGene00272295, WBGene00272129, WBGene00274778, WBGene00275137, WBGene00276536, WBGene00275753, WBGene00276510, WBGene00278187, WBGene00277691, WBGene00279026, WBGene00281097, WBGene00281297, WBGene00279701, WBGene00280204, WBGene00280675, WBGene00089601, WBGene00090549, WBGene00090985, WBGene00091449, WBGene00091749, WBGene00091785, WBGene00092423, WBGene00092447, WBGene00092571, WBGene00092876, WBGene00095221, WBGene00095612, WBGene00095635, WBGene00096139, WBGene00096389, WBGene00096858, WBGene00098272, WBGene00101020, WBGene00101459, WBGene00102728, WBGene00105067, WBGene00107447, WBGene00108049, WBGene00108107, WBGene00108330, WBGene00109873, WBGene00112300, WBGene00114466, WBGene00116817, WBGene00118406, WBGene00118506 -> Mostly uncharacterized, incl. Tubulin/FtsZ family, GTPase domain, and 7 transmembrane sweet-taste receptor of 3 GCPR
WBGene00276227, WBGene00277241, WBGene00278336, WBGene00092462, WBGene00093156, WBGene00099704, WBGene00100946, WBGene00108623, WBGene00113115, WBGene00115600 -> Mixed, incl. FORKHEAD, and Tryptophan/tyrosine permease family
